Organism: Frateuria aurantia DSM 6220, genome GCF_000242255.2 (Gammaproteobacteria); 3 of 5 orthologous groups of one pathway present.

- XapA, Purine nucleoside phosphorylase (COG0005; EC 2.4.2.1): FRAAU_RS08340 (WP_014403106.1, 251 aa)
  (1) a purine D-ribonucleoside + phosphate = a purine nucleobase + alpha-D-ribose 1-phosphate. (2) a purine 2'-deoxy-D-ribonucleoside + phosphate = a purine nucleobase + 2-deoxy-alpha-D-ribose 1-phosphate
- Apt, Adenine/guanine phosphoribosyltransferases (COG0503; EC 2.4.2.7): FRAAU_RS12280 (WP_014403846.1, 172 aa)
  AMP + diphosphate = 5-phospho-alpha-D-ribose 1-diphosphate + adenine
- HptA, Hypoxanthine-guanine phosphoribosyltransferase (COG0634; EC 2.4.2.8): FRAAU_RS08335 (WP_014403105.1, 181 aa)
  IMP + diphosphate = hypoxanthine + 5-phospho-alpha-D-ribose 1-diphosphate
Not found in this genome: DeoD (COG0813), Hpt1 (COG2236)

Pathway or system: Purine salvage.
